Selenocysteinyl-tRNA(Sec) biosynthesis in Pseudohaemophilus paraphrohaemolyticus

Class: Aminoacyl-tRNA biosynthesis. Proteins placed by automatic annotation (unreviewed entries).

Sub-pathway: L-seryl-tRNA(Sec) from L-serine and tRNA(Sec)
Step 1 of 1: serine--tRNA ligase (EC 6.1.1.11). Genes: serS (DPV92_07610, A0A369ZMB5)
  tRNA(Ser) + L-serine + ATP = L-seryl-tRNA(Ser) + AMP + diphosphate + H(+) [RHEA:12292]
  tRNA(Sec) + L-serine + ATP = L-seryl-tRNA(Sec) + AMP + diphosphate + H(+) [RHEA:42580]

Sub-pathway: selenocysteinyl-tRNA(Sec) from L-seryl-tRNA(Sec) (bacterial route)
Step 1 of 1: L-seryl-tRNA(Sec) selenium transferase (EC 2.9.1.1). Genes: selA (DPV92_07875, A0A369ZLX0)
  L-seryl-tRNA(Sec) + selenophosphate + H(+) = L-selenocysteinyl-tRNA(Sec) + phosphate [RHEA:22728]
